MapMan bin: Lipid metabolism > lipid degradation > fatty acid degradation > glyoxylate cycle > peroxisomal NAD-dependent malate dehydrogenase
Species: Vanilla planifolia
Database: MapMan bin assignment (PLAZA 5.0)
Identifier: 5.7.3.6.5
Parent bin: Lipid metabolism > lipid degradation > fatty acid degradation > glyoxylate cycle

Genes assigned to this bin (1):
- HPP92_014014
